Organism: Limimaricola soesokkakensis. Proteins placed by automatic annotation (unreviewed entries).

Sub-pathway: xanthine from guanine
Step 1 of 1: guanine deaminase (EC 3.5.4.3). Genes: CLV79_10359 (A0A1X6YD45)
  guanine + H2O + H(+) = xanthine + NH4(+) [RHEA:14665]

Pathway: guanine degradation (purine metabolism) in Limimaricola soesokkakensis.
